L-phenylalanine biosynthesis in Methylophilus rhizosphaerae

Class: Amino-acid biosynthesis. Proteins placed by automatic annotation (unreviewed entries).

Sub-pathway: phenylpyruvate from prephenate
Step 1 of 1: prephenate dehydratase (EC 4.2.1.51); chorismate mutase (EC 5.4.99.5). Genes: SAMN05192566_0055 (A0A1G8Z540)
  prephenate + H(+) = 3-phenylpyruvate + CO2 + H2O [RHEA:21648]
  chorismate = prephenate [RHEA:13897]
